A KEGG organism pathway
Organism: Endozoicomonas sp. SCSIO W0465 (Prokaryotes > Bacteria > other Gammaproteobacteria > Endozoicomonas)
Genes are placed on KEGG's reference pathway by orthology. The organism may not use every step.

[Reactions]
3-Hydroxyanthranilate => Cinnavalininate. 2 3-Hydroxyanthranilate + 4 Oxygen <=> Cinnavalininate + 2 Superoxide + 2 Hydrogen peroxide + 2 H+ (R02670, EC 1.11.1.21). Catalysed by catalase-peroxidase: katG (MJO57_06720).
Indolepyruvate => Indole-3-acetaldehyde. Indolepyruvate <=> Indole-3-acetaldehyde + CO2 (R01974, EC 4.1.1.74). Catalysed by indolepyruvate decarboxylase: MJO57_30755.
2-Oxoadipate => Glutaryl-CoA. 2-Oxoadipate + CoA + NAD+ <=> Glutaryl-CoA + CO2 + NADH + H+ (R01933, EC 1.2.1.-). Catalysed by dihydrolipoyl dehydrogenase: lpdA (MJO57_20020); 2-oxoglutarate dehydrogenase E2 component (dihydrolipoamide succinyltransferase): odhB (MJO57_20025).
Crotonoyl-CoA => (S)-3-Hydroxybutanoyl-CoA. (S)-3-Hydroxybutanoyl-CoA <=> Crotonoyl-CoA + H2O (R03026, EC 4.2.1.17). Catalysed by 3-hydroxyacyl-CoA dehydrogenase / enoyl-CoA hydratase / 3-hydroxybutyryl-CoA epimerase / enoyl-CoA isomerase: fadB (MJO57_14695).
(S)-3-Hydroxybutanoyl-CoA => Acetoacetyl-CoA. (S)-3-Hydroxybutanoyl-CoA + NAD+ <=> Acetoacetyl-CoA + NADH + H+ (R01975, EC 1.1.1.35). Catalysed by 3-hydroxyacyl-CoA dehydrogenase / enoyl-CoA hydratase / 3-hydroxybutyryl-CoA epimerase / enoyl-CoA isomerase: fadB.
Acetoacetyl-CoA => Acetyl-CoA. 2 Acetyl-CoA <=> CoA + Acetoacetyl-CoA (R00238, EC 2.3.1.9). Catalysed by acetyl-CoA C-acetyltransferase: MJO57_17470.

This pathway is Tryptophan metabolism - Endozoicomonas sp. SCSIO W0465.
KEGG pathway enw00380
Class: Metabolism > Amino acid metabolism
